MapMan bin: Protein translocation > nucleus > nucleocytoplasmic transport > nuclear transport receptor activities > export karyopherin (XPO2)
Species: Glycine max
Database: MapMan bin assignment (MapMan store resource 533)
Identifier: 23.5.2.1.8
Parent bin: Protein translocation > nucleus > nucleocytoplasmic transport > nuclear transport receptor activities

Genes assigned to this bin (2):
- LOC100801426 (exportin-2)
- LOC100806017 (exportin-2)
